One subsystem of EMBL GEMs Lactobacillus mellis Hon2, a genome-scale metabolic model of Lactobacillus mellis Hon2: 45 reactions and 24 genes.
The model file names no subsystems; reactions are grouped by the subsystem or pathway that their identifiers have in BiGG, VMH, KEGG or MetaCyc, so a group may be only a fragment of its pathway.

reaction | equation | compartment | EC | gene rule | PMID
Acyl-[acyl-carrier-protein] synthetase (n-C14:0) | Acyl carrier protein + ATP + Tetradecanoate (n-C14:0) => AMP + Myristoyl-ACP (n-C14:0ACP) + Diphosphate | cytosol | 6.2.1.20 | - | -
Acyl-[acyl-carrier-protein] synthetase  (n-C16:0) | Acyl carrier protein + ATP + Hexadecanoate (n-C16:0) => AMP + Palmitoyl-ACP (n-C16:0ACP) + Diphosphate | cytosol | 6.2.1.20 | - | -
Acyl-[acyl-carrier-protein] synthetase  (n-C18:1) | Acyl carrier protein + ATP + Octadecenoate (n-C18:1) => AMP + Cis-octadec-11-enoyl-[acyl-carrier protein] (n-C18:1) + Diphosphate | cytosol | - | - | -
Acyl-[acyl-carrier-protein] synthetase  (n-C18:0) | Acyl carrier protein + ATP + Octadecanoate (n-C18:0) => AMP + Octadecanoyl-ACP (n-C18:0ACP) + Diphosphate | cytosol | 6.2.1.20 | - | -
Acyl-[acyl-carrier-protein] synthetase  (n-C12:0) | Acyl carrier protein + ATP + Dodecanoate (n-C12:0) => AMP + Dodecanoyl-ACP (n-C12:0ACP) + Diphosphate | cytosol | 6.2.1. | - | -
D-alanine-D-alanine ligase (reversible) | 2 D-Alanine + ATP <=> ADP + D-Alanyl-D-alanine + H+ + Phosphate | cytosol | 6.3.2.4 | WP_045922043.1 | -
UDP-N-acetylmuramoyl-L-alanyl-D-glutamyl-meso-2,6-diaminopimeloyl-D-alanyl-D-alanine synthetase | D-Alanyl-D-alanine + ATP + UDP-N-acetylmuramoyl-L-alanyl-D-gamma-glutamyl-meso-2,6-diaminopimelate => ADP + H+ + Phosphate + UDP-N-acetylmuramoyl-L-alanyl-D-glutamyl-meso-2,6-diaminopimeloyl-D-alanyl-D-alanine | cytosol | 6.3.2.10 | WP_045922201.1 | -
Phospho-N-acetylmuramoyl-pentapeptide-transferase (meso-2,6-diaminopimelate) | Undecaprenyl phosphate + UDP-N-acetylmuramoyl-L-alanyl-D-glutamyl-meso-2,6-diaminopimeloyl-D-alanyl-D-alanine => Undecaprenyl-diphospho-N-acetylmuramoyl-L-alanyl-D-glutamyl-meso-2,6-diaminopimeloyl-D-alanyl-D-alanine + UMP | cytosol | 2.7.8.13 | WP_045922893.1 | -
UDP-N-acetylglucosamine-N-acetylmuramyl-(pentapeptide)pyrophosphoryl-undecaprenol N-acetylglucosamine transferase | UDP-N-acetyl-D-glucosamine + Undecaprenyl-diphospho-N-acetylmuramoyl-L-alanyl-D-glutamyl-meso-2,6-diaminopimeloyl-D-alanyl-D-alanine => H+ + Undecaprenyl-diphospho-N-acetylmuramoyl-(N-acetylglucosamine)-L-ala-D-glu-meso-2,6-diaminopimeloyl-D-ala-D-ala + UDP | cytosol | 2.4.1.227 | WP_045922891.1 | -
Ethanolamine ammonia-lyase | Ethanolamine => Acetaldehyde + Ammonium | cytosol | 4.3.1.7 | WP_045923289.1 and WP_045923290.1 | -
Fatty-acid-CoA ligase (tetradecenoate transport via vectoral Co-A coupling) | ATP [cytosol] + Coenzyme A [cytosol] + H+ [periplasm] + Tetradecenoate (n-C14:1) [periplasm] => AMP [cytosol] + H+ [cytosol] + Diphosphate [cytosol] + Tetradecenoyl-CoA (n-C14:1CoA) [cytosol] | several | - | - | -
Fatty-acid-CoA thioesterase (tetradecenoate) | H2O + Tetradecenoyl-CoA (n-C14:1CoA) => Coenzyme A + H+ + Tetradecenoate (n-C14:1) | cytosol | - | - | -
Acyl-[acyl-carrier-protein] synthetase  (n-C14:1) | Acyl carrier protein + ATP + Tetradecenoate (n-C14:1) => AMP + Diphosphate + Cis-tetradec-7-enoyl-[acyl-carrier protein] (n-C14:1) | cytosol | 6.2.1.20 | - | -
Fatty-acid-CoA ligase (hexadecenoate transport via vectoral Co-A coupling) | ATP [cytosol] + Coenzyme A [cytosol] + H+ [periplasm] + Hexadecenoate (n-C16:1) [periplasm] => AMP [cytosol] + H+ [cytosol] + Hexadecenoyl-CoA (n-C16:1CoA) [cytosol] + Diphosphate [cytosol] | several | - | - | -
Fatty-acid-CoA thioesterase (hexadecenoate) | H2O + Hexadecenoyl-CoA (n-C16:1CoA) => Coenzyme A + H+ + Hexadecenoate (n-C16:1) | cytosol | - | - | -
Acyl-[acyl-carrier-protein] synthetase  (n-C16:1) | Acyl carrier protein + ATP + Hexadecenoate (n-C16:1) => AMP + Cis-hexadec-9-enoyl-[acyl-carrier protein] (n-C16:1) + Diphosphate | cytosol | - | - | -
Glucosamine-1-phosphate N-acetyltransferase | Acetyl-CoA + D-Glucosamine 1-phosphate => N-Acetyl-D-glucosamine 1-phosphate + Coenzyme A + H+ | cytosol | 2.3.1.157 | WP_045922193.1 | -
UDP-N-acetylglucosamine diphosphorylase | N-Acetyl-D-glucosamine 1-phosphate + H+ + UTP => Diphosphate + UDP-N-acetyl-D-glucosamine | cytosol | 2.7.7.23 | WP_045922193.1 | -
UDP-N-acetylglucosamine 1-carboxyvinyltransferase | Phosphoenolpyruvate + UDP-N-acetyl-D-glucosamine => Phosphate + UDP-N-acetyl-3-O-(1-carboxyvinyl)-D-glucosamine | cytosol | 2.5.1.7 | WP_045922199.1 | -
UDP-N-acetylenolpyruvoylglucosamine reductase | H+ + Nicotinamide adenine dinucleotide phosphate - reduced + UDP-N-acetyl-3-O-(1-carboxyvinyl)-D-glucosamine => Nicotinamide adenine dinucleotide phosphate + UDP-N-acetylmuramate | cytosol | 1.3.1.98 | WP_045922986.1 | -
UDP-N-acetylmuramoyl-L-alanine synthetase | L-Alanine + ATP + UDP-N-acetylmuramate => ADP + H+ + Phosphate + UDP-N-acetylmuramoyl-L-alanine | cytosol | 6.3.2.8 | WP_045922430.1 | -
UDP-N-acetylmuramoyl-L-alanyl-D-glutamate synthetase | ATP + D-Glutamate + UDP-N-acetylmuramoyl-L-alanine => ADP + H+ + Phosphate + UDP-N-acetylmuramoyl-L-alanyl-D-glutamate | cytosol | 6.3.2.9 | WP_045922892.1 | -
UDP-N-acetylmuramoyl-L-alanyl-D-glutamyl-meso-2,6-diaminopimelate synthetase | Meso-2,6-Diaminoheptanedioate + ATP + UDP-N-acetylmuramoyl-L-alanyl-D-glutamate => ADP + H+ + Phosphate + UDP-N-acetylmuramoyl-L-alanyl-D-gamma-glutamyl-meso-2,6-diaminopimelate | cytosol | 6.3.2.13 | WP_045922933.1 or WP_045923342.1 | -
Alpha-D-glucose cytidylyltransferase | CTP + D-Glucose 1-phosphate + H+ <=> Diphosphate + CDP-glucose | cytosol | 2.7.7.33 | - | -
CDP glucose 4 6 dehydratase | CDP-glucose => H2O + CDP-4-dehydro-6-deoxy-D-glucose | cytosol | 4.2.1.45 | - | -
CDP 4 dehydro 6 deoxyglucose reductase | H+ + Nicotinamide adenine dinucleotide - reduced + CDP-4-dehydro-6-deoxy-D-glucose => H2O + Nicotinamide adenine dinucleotide + CDP-4-dehydro-3-6-dideoxy-D-glucose | cytosol | - | - | -
CDP abequose synthase | H+ + Nicotinamide adenine dinucleotide - reduced + CDP-4-dehydro-3-6-dideoxy-D-glucose => Nicotinamide adenine dinucleotide + CDP-abequose | cytosol | - | - | -
Glucose-1-phosphate thymidylyltransferase | DTTP + D-Glucose 1-phosphate + H+ => DTDPglucose + Diphosphate | cytosol | 2.7.7.24 | WP_045923044.1 | -
DTDPglucose 4,6-dehydratase | DTDPglucose => DTDP-4-dehydro-6-deoxy-D-glucose + H2O | cytosol | 4.2.1.46 | WP_045923042.1 | -
DTDP-4-dehydrorhamnose 3,5-epimerase | DTDP-4-dehydro-6-deoxy-D-glucose => DTDP-4-dehydro-6-deoxy-L-mannose | cytosol | 5.1.3.13 | WP_045923043.1 | -
DTDP-4-dehydrorhamnose reductase | DTDP-4-dehydro-6-deoxy-L-mannose + H+ + Nicotinamide adenine dinucleotide phosphate - reduced => DTDP-L-rhamnose + Nicotinamide adenine dinucleotide phosphate | cytosol | 1.1.1.133 | WP_045923425.1 | -
UTP-glucose-1-phosphate uridylyltransferase (irreversible) | D-Glucose 1-phosphate + H+ + UTP => Diphosphate + UDPglucose | cytosol | 2.7.7.9 | WP_045923087.1 | -
Glutamine-fructose-6-phosphate transaminase | D-Fructose 6-phosphate + L-Glutamine => D-Glucosamine 6-phosphate + L-Glutamate | cytosol | 2.6.1.16 | WP_045922981.1 | -
Phosphoglucosamine mutase | D-Glucosamine 1-phosphate <=> D-Glucosamine 6-phosphate | cytosol | 5.4.2.10 | WP_045922983.1 | -
Glutamate racemase | D-Glutamate <=> L-Glutamate | cytosol | 5.1.1.3 | WP_045922353.1 | -
Mannose-1-phosphate guanylyltransferase (GDP) | GDP + H+ + D-Mannose 1-phosphate => GDP-D-mannose + Phosphate | cytosol | 2.7.7.22 | - | -
Myo-inositol 1-phosphatase | H2O + 1D-myo-Inositol 1-phosphate => Myo-Inositol + Phosphate | cytosol | 3.1.3.25 | WP_045922864.1 | -
Murein polymerizing transglycosylase | 2 Undecaprenyl-diphospho-N-acetylmuramoyl-(N-acetylglucosamine)-L-ala-D-glu-meso-2,6-diaminopimeloyl-D-ala-D-ala => 2 H+ + Two linked disacharide pentapeptide murein units (uncrosslinked, middle of chain) + 2 Undecaprenyl diphosphate | extracellular space | - | WP_084232514.1 | -
Murein crosslinking transpeptidase 1A:(A2pm->D-ala) (periplasm) | Two linked disacharide pentapeptide murein units (uncrosslinked, middle of chain) => D-Alanine + Two disacharide linked murein units, pentapeptide crosslinked tetrapeptide (A2pm->D-ala) (middle of chain) | extracellular space | - | WP_084232514.1 | -
Murein crosslinking transpeptidase 1B:(A2pm->A2pm) (periplasm) | Two linked disacharide pentapeptide murein units (uncrosslinked, middle of chain) => D-Alanyl-D-alanine + Two disacharide linked murein units, pentapeptide corsslinked tripeptide (A2pm->A2pm) (middle of chain) | extracellular space | - | WP_084232514.1 | -
Murein polymerizing transglycosylase 2 (three linked units) | Two linked disacharide pentapeptide murein units (uncrosslinked, middle of chain) + Undecaprenyl-diphospho-N-acetylmuramoyl-(N-acetylglucosamine)-L-ala-D-glu-meso-2,6-diaminopimeloyl-D-ala-D-ala => H+ + Three linked disacharide pentapeptide murein units (uncrosslinked, middle of chain) + Undecaprenyl diphosphate | extracellular space | - | WP_084232514.1 | -
Murein crosslinking transpeptidase 1A:(A2pm->D-ala) (periplasm) | Three linked disacharide pentapeptide murein units (uncrosslinked, middle of chain) => 2 D-Alanine + Three disacharide linked murein units (pentapeptide crosslinked tetrapeptide (A2pm->D-ala) tetrapeptide corsslinked tetrapeptide (A2pm->D-ala)) (middle of chain) | extracellular space | - | WP_084232514.1 | -
Undecaprenyl-diphosphatase (periplasm) | H2O + Undecaprenyl diphosphate => H+ + Phosphate + Undecaprenyl phosphate | extracellular space | - | WP_045923053.1 | -
O-antigen Acetyl-Transferase | Acetyl-CoA + Undecaprenyl diphosphate galactose-rhamnose-mannose-abequose => Coenzyme A + Undecaprenyl diphosphate galactose-rhamnose-mannose-abequose-acetyl | cytosol | - | - | -
Undecaprenyl-diphosphatase | H2O + Undecaprenyl diphosphate => H+ + Phosphate + Undecaprenyl phosphate | cytosol | - | WP_045923053.1 | -

Genes: WP_045922043.1, WP_045923289.1, WP_045923290.1, WP_045922193.1, WP_045923044.1, WP_045923087.1, WP_045922981.1, WP_045922353.1, WP_084232514.1, WP_045922864.1, WP_045922893.1, WP_045922983.1, WP_045923043.1, WP_045923425.1, WP_045923042.1, WP_045922933.1, WP_045923342.1, WP_045922199.1, WP_045922891.1, WP_045922892.1, WP_045922430.1, WP_045922986.1, WP_045923053.1, WP_045922201.1

Subsystem: Cell Envelope Biosynthesis